Toll Like Receptor 2 (TLR2) Cascade

Organism: Canis familiaris
Source: Reactome R-CFA-181438; GO: toll-like receptor 2 signaling pathway (GO:0034134)

Inferred computationally, by protein orthology, from the curated human pathway; names of forms and residue numbers follow that pathway's proteins.

PMID: 10820283

Part of: Toll-like Receptor Cascades
Sub-pathways:
- Toll Like Receptor TLR1:TLR2 Cascade
- Toll Like Receptor TLR6:TLR2 Cascade

Participating genes (sub-pathways included) (74): A0A8I3NUE4, A0A8I3PFZ3, A0A8I3PGB2, AGER, ALPK1, APP, ATF1, ATF2, CASP8, CHUK, CREB1, DUSP3, DUSP4, DUSP6, ECSIT, FOS, HMGB1, IKBKB, IKBKG, IRAK1, IRAK2, JUN, LOC119877539, LOC119877641, LRRC14, MAP2K3, MAP2K4, MAP2K6, MAP2K7, MAP3K1, MAP3K7, MAPK1, MAPK10, MAPK11, MAPK14, MAPK3, MAPK7, MAPK8, MAPK9, N4BP1, NFKB2, NFKBIA, NFKBIB, NKIRAS1, NLRC5, NLRX1, NOD1, NOD2, PELI1, PELI2, PELI3, PPP2CA, PPP2CB, PPP2R1A, PPP2R1B, PPP2R5D, RELA, RIPK2, RPS27A, RPS6KA1, RPS6KA2, RPS6KA5, S100A12, TAB1, TAB2, TAB3, TIFA, TIRAP, TRAF2, TRAF6, UBA52, UBE2V1, USP14, USP18